L-isoleucine biosynthesis in Corynebacterium lipophiloflavum DSM 44291

Class: Amino-acid biosynthesis. Proteins placed by automatic annotation (unreviewed entries).

Sub-pathway: 2-oxobutanoate from L-threonine
Step 1 of 1: threonine ammonia-lyase (EC 4.3.1.19). Genes: ilvA (HMPREF0298_1250, C0XS30)
  L-threonine = 2-oxobutanoate + NH4(+) [RHEA:22108]

Sub-pathway: L-isoleucine from 2-oxobutanoate
Step 1 of 4: acetolactate synthase (EC 2.2.1.6). Genes: ilvB (HMPREF0298_0371, C0XPK1), ilvN (HMPREF0298_0372, C0XPK2), HMPREF0298_0570 (C0XQ50)
  2 pyruvate + H(+) = (2S)-2-acetolactate + CO2 [RHEA:25249]
Step 2 of 4: ketol-acid reductoisomerase (NADP(+)) (EC 1.1.1.86); ketol-acid reductoisomerase [NAD(P)(+)] (EC 1.1.1.383). Genes: ilvC (HMPREF0298_0373, C0XPK3)
  (2R)-2,3-dihydroxy-3-methylbutanoate + NADP(+) = (2S)-2-acetolactate + NADPH + H(+) [RHEA:22068]
  (2R,3R)-2,3-dihydroxy-3-methylpentanoate + NADP(+) = (S)-2-ethyl-2-hydroxy-3-oxobutanoate + NADPH + H(+) [RHEA:13493]
Step 3 of 4: dihydroxy-acid dehydratase (EC 4.2.1.9). Genes: ilvD (HMPREF0298_0368, C0XPJ8)
  (2R,3R)-2,3-dihydroxy-3-methylpentanoate = (S)-3-methyl-2-oxopentanoate + H2O [RHEA:27694]
  (2R)-2,3-dihydroxy-3-methylbutanoate = 3-methyl-2-oxobutanoate + H2O [RHEA:24809]
Step 4 of 4: branched-chain-amino-acid transaminase (EC 2.6.1.42). Genes: ilvE (HMPREF0298_1190, C0XRX0)
  L-valine + 2-oxoglutarate = 3-methyl-2-oxobutanoate + L-glutamate [RHEA:24813]
  L-isoleucine + 2-oxoglutarate = (S)-3-methyl-2-oxopentanoate + L-glutamate [RHEA:24801]
  L-leucine + 2-oxoglutarate = 4-methyl-2-oxopentanoate + L-glutamate [RHEA:18321]
